Isomerases: intramolecular lyases (EC 5.5) in the metabolic network bigg_iJN678 of Synechocystis sp. (strain ATCC 27184 / PCC 6803 / Kazusa)

- Gamma carotene bcyclase (GCATENEC): gamma-carotene => all-trans-beta-carotene [cytoplasm]. EC 5.5.1.19
- Lycopene cyclase (LYCOPC): Lycopene => gamma-carotene [cytoplasm]. EC 5.5.1.19
- Tocopherol cyclase (g) (TOCOPHS1): 2,3-dimethyl-6-phytylbenzene-1,4-diol <=> Gamma-Tocopherol [cytoplasm]. Genes: slr1737. EC 5.5.1.24
- Myo Inositol 1 phosphate synthase (MI1PS): D-glucose 6-phosphate => 1D-myo-inositol 1-phosphate [cytoplasm]. Genes: sll1722 or ilvB. EC 5.5.1.4
- Tocopherol cyclase (d) (TOCOPHS2): 2-Methyl-6-phytylquinol => delta-tocopherol [cytoplasm]. Genes: slr1737. EC 5.5.1.24
